Pathway: Arachidonic acid metabolism - Galeopterus variegatus (Sunda flying lemur)
KEGG pathway gvr00590
Organism: Galeopterus variegatus (Sunda flying lemur) (Eukaryotes > Animals > Mammals > Dermoptera)
Genes are placed on KEGG's reference pathway by orthology. The organism may not use every step.
Class: Metabolism > Lipid metabolism

Reactions:
* Phosphatidylcholine <=> Arachidonate. Phosphatidylcholine + H2O <=> 1-Acyl-sn-glycero-3-phosphocholine + Arachidonate (R01317, EC 3.1.1.4). Catalysed by secretory phospholipase A2: PLA2G1B (103587801), PLA2G12A (103589908), PLA2G10 (103596500), PLA2G3 (103605061), PLA2G5 (103605953), PLA2G2D (103605961), PLA2G2C (103605978), PLA2G2F (103606141), PLA2G12B (103607295), PLA2G2A (103607352), PLA2G2E (103607764), 103610702; phospholipase B1, membrane-associated: PLB1 (103585442); cytosolic phospholipase A2: PLA2G4A (103592768), PLA2G4F (103602980), PLA2G4B (103603004), PLA2G4D (103603245), PLA2G4E (103603252); calcium-independent phospholipase A2: PLA2G6 (103585813); HRAS-like suppressor 3: 103581958, 103586224.
* Arachidonate => Prostaglandin G2. Arachidonate + 2 Oxygen <=> Prostaglandin G2 (R01590, EC 1.14.99.1). Catalysed by prostaglandin-endoperoxide synthase 1: PTGS1 (103589940); prostaglandin-endoperoxide synthase 2: PTGS2 (103592767).
* Prostaglandin G2 => Prostaglandin H2. Prostaglandin H2 + Acceptor + H2O <=> Prostaglandin G2 + Reduced acceptor (R00073, EC 1.14.99.1). Catalysed by prostaglandin-endoperoxide synthase 1: PTGS1; prostaglandin-endoperoxide synthase 2: PTGS2.
* Prostaglandin F2alpha => 15-Keto-prostaglandin F2alpha. Prostaglandin F2alpha + NAD+ <=> 15-Keto-prostaglandin F2alpha + NADH + H+ (R02683, EC 1.1.1.141). Catalysed by 15-hydroxyprostaglandin dehydrogenase (NAD): HPGD (103585398).
* Prostaglandin H2 <=> Prostaglandin E2 (R02265, EC 5.3.99.3). Catalysed by microsomal prostaglandin-E synthase 2: PTGES2 (103596043); microsomal prostaglandin-E synthase 1: PTGES (103599074); cytosolic prostaglandin-E synthase: 103583848, PTGES3 (103592681).
* Prostaglandin E2 => (5Z,13E)-11alpha-Hydroxy-9,15-dioxoprost-5,13-dienoate. Prostaglandin E2 + NAD+ <=> (5Z,13E)-11alpha-Hydroxy-9,15-dioxoprost-5,13-dienoate + NADH + H+ (R02580, EC 1.1.1.141). Catalysed by 15-hydroxyprostaglandin dehydrogenase (NAD): HPGD.
* (5Z,13E)-11alpha-Hydroxy-9,15-dioxoprost-5,13-dienoate => (5Z)-11alpha-Hydroxy-9,15-dioxoprostanoate. (5Z)-11alpha-Hydroxy-9,15-dioxoprostanoate + NAD+ <=> (5Z,13E)-11alpha-Hydroxy-9,15-dioxoprost-5,13-dienoate + NADH + H+ (R04556, EC 1.3.1.48). Catalysed by prostaglandin reductase 3: PTGR3 (103589675); prostaglandin reductase 1: PTGR1 (103599744); prostaglandin reductase 2: PTGR2 (103599870).
* (5Z,13E)-11alpha-Hydroxy-9,15-dioxoprost-5,13-dienoate => (5Z)-11alpha-Hydroxy-9,15-dioxoprostanoate. (5Z)-11alpha-Hydroxy-9,15-dioxoprostanoate + NADP+ <=> (5Z,13E)-11alpha-Hydroxy-9,15-dioxoprost-5,13-dienoate + NADPH + H+ (R04557, EC 1.3.1.48). Catalysed by prostaglandin reductase 3: PTGR3; prostaglandin reductase 1: PTGR1; prostaglandin reductase 2: PTGR2.
* Prostaglandin E2 => Prostaglandin F2alpha. Prostaglandin F2alpha + NADP+ <=> Prostaglandin E2 + NADPH + H+ (R02581, EC 1.1.1.184, 1.1.1.189). Catalysed by carbonyl reductase 1: CBR1 (103592861); carbonyl reductase 2: 103593321; carbonyl reductase 3: CBR3 (103592860).
* Prostaglandin H2 <=> Prostaglandin D2 (R02266, EC 5.3.99.2). Catalysed by prostaglandin-H2 D-isomerase: PTGDS (103593501); prostaglandin-H2 D-isomerase / glutathione transferase: HPGDS (103594616).
* Prostaglandin D2 => 11-epi-Prostaglandin F2alpha. 11-epi-Prostaglandin F2alpha + NADP+ <=> Prostaglandin D2 + H+ + NADPH (R02799, EC 1.1.1.188). Catalysed by aldo-keto reductase family 1 member C3: 103602898, 103610229, 103610426.
* Prostaglandin H2 <=> Prostaglandin I2 (R02267, EC 5.3.99.4). Catalysed by prostacyclin synthase: PTGIS (103608250).
* Prostaglandin H2 <=> Thromboxane A2 (R02268, EC 5.3.99.5). Catalysed by thromboxane-A synthase: TBXAS1 (103589484).
* Arachidonate => 15(S)-HPETE. Arachidonate + Oxygen <=> 15(S)-HPETE (R01593, EC 1.13.11.33). Catalysed by arachidonate 15-lipoxygenase: 103588408; arachidonate 15-lipoxygenase (second type) / 8-lipoxygenase (S-type): ALOX15B (103593649).
* 15(S)-HPETE => (15S)-15-Hydroxy-5,8,11-cis-13-trans-eicosatetraenoate. 2 Glutathione + 15(S)-HPETE <=> Glutathione disulfide + (15S)-15-Hydroxy-5,8,11-cis-13-trans-eicosatetraenoate + H2O (R07035, EC 1.11.1.12). Catalysed by phospholipid-hydroperoxide glutathione peroxidase: 103603492.
* 15(S)-HPETE <=> 15H-11,12-EETA (R07042, EC 1.14.14.1). Catalysed by cytochrome P450 family 2 subfamily C: 103609510, 103609514, 103609927, 103610437, 103610588; cytochrome P450 family 2 subfamily J: 103603536; cytochrome P450 family 2 subfamily C8: 103597628, 103609276, 103609277, 103610831, 103610943.
* 15H-11,12-EETA => 11,12,15-THETA. 15H-11,12-EETA + H2O <=> 11,12,15-THETA (R07044, EC 1.14.14.1). Catalysed by cytochrome P450 family 2 subfamily J: 103603536.
* 15(S)-HPETE <=> 11H-14,15-EETA (R07043, EC 1.14.14.1). Catalysed by cytochrome P450 family 2 subfamily C: 103609510, 103609514, 103609927, 103610437, 103610588; cytochrome P450 family 2 subfamily J: 103603536; cytochrome P450 family 2 subfamily C8: 103597628, 103609276, 103609277, 103610831, 103610943.
* 11H-14,15-EETA => 11,14,15-THETA. 11H-14,15-EETA + H2O <=> 11,14,15-THETA (R07045, EC 1.14.14.1). Catalysed by cytochrome P450 family 2 subfamily J: 103603536.
* Arachidonate => 5(S)-HPETE. Arachidonate + Oxygen <=> 5(S)-HPETE (R01595, EC 1.13.11.34). Catalysed by arachidonate 5-lipoxygenase: ALOX5 (103597659).
* 5(S)-HPETE => Leukotriene A4. 5(S)-HPETE <=> Leukotriene A4 + H2O (R03058, EC 1.13.11.34). Catalysed by arachidonate 5-lipoxygenase: ALOX5.
* Leukotriene A4 => Leukotriene B4. Leukotriene A4 + H2O <=> Leukotriene B4 (R03057, EC 3.3.2.6). Catalysed by leukotriene-A4 hydrolase: LTA4H (103587562).
* Leukotriene B4 => 12-Keto-leukotriene B4. Leukotriene B4 + NAD+ <=> 12-Keto-leukotriene B4 + H+ + NADH (R03863, EC 1.3.1.48). Catalysed by prostaglandin reductase 3: PTGR3; prostaglandin reductase 1: PTGR1; prostaglandin reductase 2: PTGR2.
* Leukotriene B4 => 12-Keto-leukotriene B4. Leukotriene B4 + NADP+ <=> 12-Keto-leukotriene B4 + H+ + NADPH (R03864, EC 1.3.1.48). Catalysed by prostaglandin reductase 3: PTGR3; prostaglandin reductase 1: PTGR1; prostaglandin reductase 2: PTGR2.
* Leukotriene B4 => 20-OH-Leukotriene B4. Leukotriene B4 + [Reduced NADPH---hemoprotein reductase] + Oxygen <=> 20-OH-Leukotriene B4 + [Oxidized NADPH---hemoprotein reductase] + H2O (R03866, EC 1.14.14.94). Catalysed by phylloquinone omega-hydroxylase / docosahexaenoic acid omega-hydroxylase / leukotriene-B4 20-monooxygenase: 103593427, 103610570.
* Leukotriene A4 => Leukotriene C4. Leukotriene A4 + Glutathione <=> Leukotriene C4 (R03059, EC 4.4.1.20). Catalysed by leukotriene-C4 synthase: LTC4S (103600667).
* Leukotriene C4 => Leukotriene D4. Leukotriene C4 + H2O <=> Leukotriene D4 + L-Glutamate (R09875, EC 3.4.19.14). Catalysed by gamma-glutamyltranspeptidase / glutathione hydrolase / leukotriene-C4 hydrolase: GGT5 (103587161), GGT1 (103587163).
* 5(S)-HPETE => 5(S)-HETE. 2 Glutathione + 5(S)-HPETE <=> Glutathione disulfide + 5(S)-HETE + H2O (R07034, EC 1.11.1.12). Catalysed by phospholipid-hydroperoxide glutathione peroxidase: 103603492.
* Arachidonate => 12(S)-HPETE. Arachidonate + Oxygen <=> 12(S)-HPETE (R01596, EC 1.13.11.31). Catalysed by arachidonate 12-lipoxygenase: ALOX12 (103587106), 103588407.
* 12(S)-HPETE <=> Hepoxilin A3 (R07039, EC 5.4.4.7). Catalysed by hydroperoxy icosatetraenoate dehydratase/isomerase: ALOXE3 (103597843).
* 12(S)-HPETE <=> Hepoxilin B3 (R07040, EC 5.4.4.7). Catalysed by hydroperoxy icosatetraenoate dehydratase/isomerase: ALOXE3.
* 12(S)-HPETE => 12(S)-HETE. 2 Glutathione + 12(S)-HPETE <=> Glutathione disulfide + 12(S)-HETE + H2O (R13043, EC 1.11.1.12). Catalysed by phospholipid-hydroperoxide glutathione peroxidase: 103603492.
* 12(S)-HPETE => 12-OxoETE. 12(S)-HPETE <=> 12-OxoETE + H2O (R13045, EC 4.2.1.152). Catalysed by hydroperoxy icosatetraenoate dehydratase/isomerase: ALOXE3.
* Arachidonate => 12(R)-HPETE. Arachidonate + Oxygen <=> 12(R)-HPETE (R07038, EC 1.13.11.-). Catalysed by arachidonate 12-lipoxygenase (R-type): ALOX12B (103582097).
* 12(R)-HPETE => 12-OxoETE. 12(R)-HPETE <=> 12-OxoETE + H2O (R13044, EC 4.2.1.152). Catalysed by hydroperoxy icosatetraenoate dehydratase/isomerase: ALOXE3.
* Arachidonate => 20-HETE. Arachidonate + [Reduced NADPH---hemoprotein reductase] + Oxygen <=> 20-HETE + [Oxidized NADPH---hemoprotein reductase] + H2O (R07041, EC 1.14.14.80). Catalysed by long-chain fatty acid omega-monooxygenase: 103593788; phylloquinone omega-hydroxylase / docosahexaenoic acid omega-hydroxylase / leukotriene-B4 20-monooxygenase: 103593427, 103610570.
* Arachidonate => 19(S)-HETE. Arachidonate + [Reduced NADPH---hemoprotein reductase] + Oxygen <=> 19(S)-HETE + [Oxidized NADPH---hemoprotein reductase] + H2O (R07046, EC 1.14.14.1, 1.14.14.80, 1.14.14.-). Catalysed by cytochrome P450 family 2 subfamily E1: 103609289; cytochrome P450 family 2 subfamily J: 103603536; long-chain fatty acid omega-monooxygenase: 103593788.
* Arachidonate => 14,15-EET. Arachidonate + Oxygen + NADPH + H+ <=> 14,15-EET + NADP+ + H2O (R07048, EC 1.14.14.1). Catalysed by cytochrome P450 family 2 subfamily B: 103600497; cytochrome P450 family 2 subfamily C: 103609510, 103609514, 103609927, 103610437, 103610588; cytochrome P450 family 2 subfamily J: 103603536; cytochrome P450 family 2 subfamily C8: 103597628, 103609276, 103609277, 103610831, 103610943.
* 14,15-EET => 14,15-DHET. 14,15-EET + H2O <=> 14,15-DHET (R07108, EC 3.3.2.10). Catalysed by soluble epoxide hydrolase / lipid-phosphate phosphatase: EPHX2 (103606837).
* Arachidonate => 11,12-EET. Arachidonate + Oxygen + NADPH + H+ <=> 11,12-EET + NADP+ + H2O (R07050, EC 1.14.14.1). Catalysed by cytochrome P450 family 2 subfamily B: 103600497; cytochrome P450 family 2 subfamily C: 103609510, 103609514, 103609927, 103610437, 103610588; cytochrome P450 family 2 subfamily J: 103603536; cytochrome P450 family 2 subfamily C8: 103597628, 103609276, 103609277, 103610831, 103610943.
* 11,12-EET => 11,12-DHET. 11,12-EET + H2O <=> 11,12-DHET (R07109, EC 3.3.2.10). Catalysed by soluble epoxide hydrolase / lipid-phosphate phosphatase: EPHX2.
* Arachidonate => 8,9-EET. Arachidonate + Oxygen + NADPH + H+ <=> 8,9-EET + NADP+ + H2O (R07051, EC 1.14.14.1). Catalysed by cytochrome P450 family 2 subfamily B: 103600497; cytochrome P450 family 2 subfamily C: 103609510, 103609514, 103609927, 103610437, 103610588; cytochrome P450 family 2 subfamily J: 103603536.
* 8,9-EET => 8,9-DHET. 8,9-EET + H2O <=> 8,9-DHET (R07110, EC 3.3.2.10). Catalysed by soluble epoxide hydrolase / lipid-phosphate phosphatase: EPHX2.
* Arachidonate => 5,6-EET. Arachidonate + Oxygen + NADPH + H+ <=> 5,6-EET + NADP+ + H2O (R07052, EC 1.14.14.1). Catalysed by cytochrome P450 family 2 subfamily B: 103600497; cytochrome P450 family 2 subfamily C: 103609510, 103609514, 103609927, 103610437, 103610588; cytochrome P450 family 2 subfamily J: 103603536.
* 5,6-EET => 5,6-DHET. 5,6-EET + H2O <=> 5,6-DHET (R07111, EC 3.3.2.10). Catalysed by soluble epoxide hydrolase / lipid-phosphate phosphatase: EPHX2.
* Arachidonate => 8(S)-HPETE. Arachidonate + Oxygen <=> 8(S)-HPETE (R07053, EC 1.13.11.-). Catalysed by arachidonate 15-lipoxygenase (second type) / 8-lipoxygenase (S-type): ALOX15B.
* Arachidonate => 16(R)-HETE. Arachidonate + Oxygen + NADPH + H+ <=> 16(R)-HETE + NADP+ + H2O (R07054, EC 1.14.14.1). Catalysed by cytochrome P450 family 2 subfamily C: 103609510, 103609514, 103609927, 103610437, 103610588.
